L-valine degradation in Qipengyuania gaetbuli

Class: Amino-acid degradation. Proteins placed by automatic annotation (unreviewed entries).

Member: 3-hydroxyisobutyrate dehydrogenase (EC 1.1.1.31). Genes: mmsB (GRI42_09205, A0A844Y302)
  3-hydroxy-2-methylpropanoate + NAD(+) = 2-methyl-3-oxopropanoate + NADH + H(+) [RHEA:17681]
